Riboflavin biosynthesis in Streptomyces mobaraensis

Class: Cofactor biosynthesis. Proteins placed by automatic annotation (unreviewed entries).

Sub-pathway: 2-hydroxy-3-oxobutyl phosphate from D-ribulose 5-phosphate
Step 1 of 1: 3,4-dihydroxy-2-butanone-4-phosphate synthase (EC 4.1.99.12); GTP cyclohydrolase II (EC 3.5.4.25). Genes: ribBA (FRZ00_28655, A0A5N5W079)
  D-ribulose 5-phosphate = (2S)-2-hydroxy-3-oxobutyl phosphate + formate + H(+) [RHEA:18457]
  GTP + 4 H2O = 2,5-diamino-6-hydroxy-4-(5-phosphoribosylamino)-pyrimidine + formate + 2 phosphate + 3 H(+) [RHEA:23704]

Sub-pathway: 5-amino-6-(D-ribitylamino)uracil from GTP
Step 2 of 4: diaminohydroxyphosphoribosylaminopyrimidine deaminase (EC 3.5.4.26); 5-amino-6-(5-phosphoribosylamino)uracil reductase (EC 1.1.1.193). Genes: ribD (FRZ00_28670, A0A5N5W082)
  2,5-diamino-6-hydroxy-4-(5-phosphoribosylamino)-pyrimidine + H2O + H(+) = 5-amino-6-(5-phospho-D-ribosylamino)uracil + NH4(+) [RHEA:21868]
  5-amino-6-(5-phospho-D-ribitylamino)uracil + NADP(+) = 5-amino-6-(5-phospho-D-ribosylamino)uracil + NADPH + H(+) [RHEA:17845]

Sub-pathway: riboflavin from 2-hydroxy-3-oxobutyl phosphate and 5-amino-6-(D-ribitylamino)uracil
Step 1 of 2: 6,7-dimethyl-8-ribityllumazine synthase (EC 2.5.1.78). Genes: ribH (FRZ00_28650, A0A5N5W046)
  (2S)-2-hydroxy-3-oxobutyl phosphate + 5-amino-6-(D-ribitylamino)uracil = 6,7-dimethyl-8-(1-D-ribityl)lumazine + phosphate + 2 H2O + H(+) [RHEA:26152]

Not placed at a step:
Other members. Genes: FRZ00_06555 (A0A5N5WD39)
